Cell cycle organisation > DNA replication > endoreduplication > somatic DNA topoisomerase VI complex > subunit TOP6A
Micromonas commoda, MapMan bin assignment (PLAZA 5.0)

Identifier: 13.2.6.1.1
Parent bin: Cell cycle organisation > DNA replication > endoreduplication > somatic DNA topoisomerase VI complex

Genes assigned to this bin (1):
- MCO01G458
